L-arginine biosynthesis in Streptomyces solincola

Class: Amino-acid biosynthesis. Proteins placed by automatic annotation (unreviewed entries).

Sub-pathway: N(2)-acetyl-L-ornithine from L-glutamate
Step 1 of 4: amino-acid N-acetyltransferase (EC 2.3.1.1); glutamate N-acetyltransferase (EC 2.3.1.35). Genes: argJ (C6N75_26650, A0A2S9PP94), argJ (C6N75_13750, A0A2S9PW70)
  L-glutamate + acetyl-CoA = N-acetyl-L-glutamate + CoA + H(+) [RHEA:24292]
  N(2)-acetyl-L-ornithine + L-glutamate = N-acetyl-L-glutamate + L-ornithine [RHEA:15349]
Step 2 of 4: acetylglutamate kinase (EC 2.7.2.8). Genes: argB (C6N75_26655, A0A2S9PPB0), argB (C6N75_13745, A0A2S9PWE0)
  N-acetyl-L-glutamate + ATP = N-acetyl-L-glutamyl 5-phosphate + ADP [RHEA:14629]
Step 3 of 4: N-acetyl-gamma-glutamyl-phosphate reductase (EC 1.2.1.38). Genes: argC (C6N75_26645, A0A2S9PPH0), argC (C6N75_23340, A0A2S9PR35), argC (C6N75_13755, A0A2S9PW72)
  N-acetyl-L-glutamate 5-semialdehyde + phosphate + NADP(+) = N-acetyl-L-glutamyl 5-phosphate + NADPH + H(+) [RHEA:21588]
Step 4 of 4: acetylornithine transaminase (EC 2.6.1.11). Genes: argD (C6N75_13740, A0A2S9PW52)
  N(2)-acetyl-L-ornithine + 2-oxoglutarate = N-acetyl-L-glutamate 5-semialdehyde + L-glutamate [RHEA:18049]

Sub-pathway: carbamoyl phosphate from bicarbonate
Step 1 of 1: carbamoyl-phosphate synthase (glutamine-hydrolyzing) (EC 6.3.5.5). Genes: carA (C6N75_09105, A0A2S9PYL6)
  hydrogencarbonate + L-glutamine + 2 ATP + H2O = carbamoyl phosphate + L-glutamate + 2 ADP + phosphate + 2 H(+) [RHEA:18633]
  L-glutamine + H2O = L-glutamate + NH4(+) [RHEA:15889]
Step 1 of 1: carbamoyl-phosphate synthase (glutamine-hydrolyzing) (EC 6.3.5.5); carbamoyl-phosphate synthase (ammonia) (EC 6.3.4.16). Genes: carB (C6N75_09110, A0A2S9PYM4)
  hydrogencarbonate + L-glutamine + 2 ATP + H2O = carbamoyl phosphate + L-glutamate + 2 ADP + phosphate + 2 H(+) [RHEA:18633]
  hydrogencarbonate + NH4(+) + 2 ATP = carbamoyl phosphate + 2 ADP + phosphate + 2 H(+) [RHEA:18029]

Sub-pathway: L-arginine from L-ornithine and carbamoyl phosphate
Step 2 of 3: argininosuccinate synthase (EC 6.3.4.5). Genes: argG (C6N75_17050, A0A2S9PUD0), argG (C6N75_13730, A0A2S9PW47)
  L-citrulline + L-aspartate + ATP = 2-(N(omega)-L-arginino)succinate + AMP + diphosphate + H(+) [RHEA:10932]
Step 3 of 3: argininosuccinate lyase (EC 4.3.2.1). Genes: argH (C6N75_13725, A0A2S9PWB7)
  2-(N(omega)-L-arginino)succinate = fumarate + L-arginine [RHEA:24020]

Not placed at a step:
Other members. Genes: argR (C6N75_13735, A0A2S9PW65)
